MapMan bin: Phytohormone action > jasmonic acid > biosynthesis > 13-lipoxygenase (LOX)
Species: Sequoiadendron giganteum
Database: MapMan bin assignment (PLAZA 5.0)
Identifier: 11.7.1.2
Parent bin: Phytohormone action > jasmonic acid > biosynthesis

Genes assigned to this bin (3):
- SEGI_38463
- SEGI_23548
- SEGI_29988
